Organism: Medicago truncatula
Source: MapMan bin assignment (PLAZA 5.0)

Genes assigned to this bin (2):
- Medtr7g111860
- Medtr1g072260

MapMan bin: RNA processing > organelle machinery > ribonuclease activities > endoribonuclease (CSP41)
Identifier: 16.11.1.5
Parent bin: RNA processing > organelle machinery > ribonuclease activities
